Ribosome 50S subunit in Mariniplasma anaerobium Mahy22

Genome GCF_016865445.1 (Mycoplasmota); 33 of 33 orthologous groups present.

- RplA, Ribosomal protein L1 (COG0081): MPAN_RS01570 (WP_176239680.1, 230 aa)
- RplB, Ribosomal protein L2 (COG0090): MPAN_RS01205 (WP_176239750.1, 276 aa)
- RplC, Ribosomal protein L3 (COG0087): MPAN_RS01190 (WP_176239753.1, 213 aa)
- RplD, Ribosomal protein L4 (COG0088): MPAN_RS01195 (WP_176239752.1, 209 aa)
- RplE, Ribosomal protein L5 (COG0094): MPAN_RS01250 (WP_176239741.1, 179 aa)
- RplF, Ribosomal protein L6P/L9E (COG0097): MPAN_RS01265 (WP_176239738.1, 179 aa)
- RplI, Ribosomal protein L9 (COG0359): MPAN_RS01700 (WP_176239654.1, 811 aa)
- RplJ, Ribosomal protein L10 (COG0244): MPAN_RS01575 (WP_176239679.1, 166 aa)
- RplK, Ribosomal protein L11 (COG0080): MPAN_RS01565 (WP_176239681.1, 141 aa)
- RplL, Ribosomal protein L7/L12 (COG0222): MPAN_RS01580 (WP_176239678.1, 122 aa)
- RplM, Ribosomal protein L13 (COG0102): MPAN_RS01480 (WP_176239697.1, 142 aa)
- RplN, Ribosomal protein L14 (COG0093): MPAN_RS01240 (WP_176239743.1, 122 aa)
- RplO, Ribosomal protein L15 (COG0200): MPAN_RS01285 (WP_176239734.1, 145 aa)
- RplP, Ribosomal protein L16/L10AE (COG0197): MPAN_RS01225 (WP_176239746.1, 138 aa)
- RplQ, Ribosomal protein L17 (COG0203): MPAN_RS01330 (WP_176239726.1, 118 aa)
- RplR, Ribosomal protein L18 (COG0256): MPAN_RS01270 (WP_176239737.1, 117 aa)
- RplS, Ribosomal protein L19 (COG0335): MPAN_RS07340 (WP_176239202.1, 118 aa)
- RplT, Ribosomal protein L20 (COG0292): MPAN_RS04670 (WP_176240083.1, 216 aa)
- RplU, Ribosomal protein L21 (COG0261): MPAN_RS04795 (WP_176239517.1, 102 aa)
- RplV, Ribosomal protein L22 (COG0091): MPAN_RS01215 (WP_176239748.1, 111 aa)
- RplW, Ribosomal protein L23 (COG0089): MPAN_RS01200 (WP_176239751.1, 95 aa)
- RplX, Ribosomal protein L24 (COG0198): MPAN_RS01245 (WP_176239742.1, 126 aa)
- RplY, Ribosomal protein L25 (general stress protein Ctc) (COG1825): MPAN_RS04490 (WP_176239837.1, 205 aa)
- RpmA, Ribosomal protein L27 (COG0211): MPAN_RS04785 (WP_176239515.1, 92 aa)
- RpmB, Ribosomal protein L28 (COG0227): MPAN_RS06595 (WP_176238779.1, 62 aa)
- RpmC, Ribosomal protein L29 (COG0255): MPAN_RS01230 (WP_176239745.1, 62 aa)
- RpmD, Ribosomal protein L30/L7E (COG1841): MPAN_RS01280 (WP_176239735.1, 59 aa)
- RpmE, Ribosomal protein L31 (COG0254): MPAN_RS01000 (WP_176239174.1, 83 aa)
- RpmF, Ribosomal protein L32 (COG0333): MPAN_RS03675 (WP_176238665.1, 63 aa)
- RpmG, Ribosomal protein L33 (COG0267): MPAN_RS01540 (WP_106699573.1, 49 aa), MPAN_RS03615 (WP_176238653.1, 49 aa)
- RpmH, Ribosomal protein L34 (COG0230): MPAN_RS08960 (WP_176239189.1, 44 aa)
- RpmI, Ribosomal protein L35 (COG0291): MPAN_RS04675 (WP_176240084.1, 66 aa)
- RpmJ, Ribosomal protein L36 (COG0257): MPAN_RS01310 (WP_176239730.1, 38 aa)
